L-valine degradation in Trichophyton interdigitale MR816

Class: Amino-acid degradation. Proteins placed by automatic annotation (unreviewed entries).

Member: 3-hydroxyisobutyrate dehydrogenase (EC 1.1.1.31). Genes: H109_03542 (A0A059JA55)
  3-hydroxy-2-methylpropanoate + NAD(+) = 2-methyl-3-oxopropanoate + NADH + H(+) [RHEA:17681]
